TWIST2: predicted functional interactions
Reactome functional interaction network. Organism: Homo sapiens.

- TWIST2 has a predicted functional interaction (classifier score) with FERD3L (0.93), TCF12 (0.91), TCF3 (0.91), TCF4 (0.92), TWIST1 (0.89), ZBTB20 (0.91).